A KEGG organism pathway
Organism: Ahaetulla prasina (Asian vine snake) (Eukaryotes > Animals > Reptiles > Squamata)
The steps and any description are KEGG's general ones. This genome's genes are matched to them by orthology.

Interactions and regulation (reference wiring, genes placed by orthology):
- TGFB1 group (TGFB1, TGFB2, TGFB3, 131186500 [TGFB2]) activates TGFBR1/TGFBR2/131203859 [TGFBR2].
- TGFBR1/TGFBR2/131203859 [TGFBR2] activates SMAD2/SMAD3.
- SMAD2/SMAD3 induces expression of 131190877 [CDKN2B].
- 131190877 [CDKN2B] inhibits the complex of CDK4/CDK6 + CCND1.
- The complex of CDK4/CDK6 + CCND1 inhibits RB1/RBL1/RBL2 by phosphorylation.
- RB1/RBL1/RBL2 inhibits E2F1 group (E2F1, E2F2, E2F3, E2F4, E2F5).
- E2F1 group induces expression of MYBL2 and FOXM1.
- MYBL2 binds LIN9 group (LIN9, LIN52, LIN54, RBBP4).
- FOXM1 binds LIN9 group.
- CDK4/CDK6 binds CCND1.
- PIK3CD group (PIK3CD, PIK3CB, PIK3CA, PIK3R2, PIK3R1, PIK3R3, 131197634 [PIK3CA_B_D]) indirectly inhibits FOXO1/FOXO3.
- FOXO1/FOXO3 binds SMAD2/SMAD3.
- 131189852 [MHC1]/131189854 [MHC1]/131189866 [MHC1] indirectly induces expression of CDKN1A/131202097 [CDKN1A].
- CDKN1A/131202097 [CDKN1A] inhibits the complex of CDK2 + CCNE1/CCNE2.
- The complex of CDK2 + CCNE1/CCNE2 inhibits RB1/RBL1/RBL2 by phosphorylation.
- SIRT1 inhibits FOXO3.
- FOXO3 induces expression of CDKN1A/131202097 [CDKN1A].
- CDKN1A/131202097 [CDKN1A] inhibits the complex of CDK2 + CCNA1/CCNA2, the complex of CDK2 + CCNE1/CCNE2 and the complex of CDK4/CDK6 + CCND1.
- The complex of CDK4/CDK6 + CCND1 inhibits RB1/RBL1/RBL2 by phosphorylation.
- The complex of CDK2 + CCNE1/CCNE2 inhibits RB1/RBL1/RBL2 by phosphorylation.
- The complex of CDK2 + CCNA1/CCNA2 activates MYBL2 by phosphorylation.
- PTEN inhibits Phosphatidylinositol-3,4,5-trisphosphate.
- Phosphatidylinositol-3,4,5-trisphosphate activates AKT1/AKT3/AKT2.
- AKT1/AKT3/AKT2 inhibits FOXO3 and TSC1/TSC2 by phosphorylation.
- TSC1/TSC2 inhibits RHEB.
- RHEB activates MTOR.
- MTOR indirectly activates TP53.
- TP53 induces expression of CDKN1A/131202097 [CDKN1A].
- The complex of SMAD2/SMAD3 + FOXO1/FOXO3 induces expression of CDKN1A/131202097 [CDKN1A].
- CDK2 binds CCNE1/CCNE2.
- KRAS group (KRAS, NRAS, RRAS2, RRAS, MRAS, HRAS, 131198388 [KRAS]) activates PIK3CD group and RAF1.
- KRAS group activates Hydroxyl radical/Hydrogen peroxide.
- PIK3CD group activates Phosphatidylinositol-3,4,5-trisphosphate.
- RAF1 activates MAP2K1/MAP2K2 by phosphorylation.
- MAP2K1/MAP2K2 activates MAPK1/MAPK3 by phosphorylation.
- MAPK1/MAPK3 activates ETS1 and MAPK13 group (MAPK13, MAPK14, MAPK12, MAPK11) by phosphorylation.
- MAPK13 group activates TP53 by phosphorylation.
- TP53 activates GADD45B/GADD45G/GADD45A.
- GADD45B/GADD45G/GADD45A inhibits the complex of CDK1 + CCNB1/CCNB3.
- Hydroxyl radical/Hydrogen peroxide activates MAP2K3/MAP2K6.
- MAP2K3/MAP2K6 activates MAPK13 group by phosphorylation.
- FBXW11/BTRC inhibits MDM2.
- MDM2 inhibits TP53.
- HIPK3 group (HIPK3, HIPK1, HIPK2, HIPK4) activates TP53 by phosphorylation.
- PPP1CC/PPP1CB activates RB1/RBL1/RBL2 by dephosphorylation.
- The complex of MRE11 + RAD50 + NBN binds RAD50.
- The complex of MRE11 + RAD50 + NBN activates ATM by phosphorylation.
- ATM inhibits SQSTM1.
- ATM activates CHEK2 by phosphorylation.
- CHEK2 activates TP53 by phosphorylation.
- SQSTM1 inhibits GATA4.
- GATA4 induces expression of TRAF3IP2.
- TRAF3IP2 indirectly activates NFKB1/RELA.
- The complex of RAD1 + HUS1 binds RAD1.
- The complex of RAD1 + HUS1 activates ATR by phosphorylation.
- ATR activates CHEK1 by phosphorylation.
- ATR inhibits SQSTM1.
- CHEK1 activates TP53 by phosphorylation.
- CHEK1 inhibits CDC25A by phosphorylation.
- CDC25A activates the complex of CDK1 + CCNB1/CCNB3, the complex of CDK2 + CCNE1/CCNE2 and the complex of CDK4/CDK6 + CCND1.
- The complex of CDK2 + CCNE1/CCNE2 inhibits RB1/RBL1/RBL2 by phosphorylation.
- The complex of CDK4/CDK6 + CCND1 inhibits RB1/RBL1/RBL2 by phosphorylation.
- SIRT1 inhibits TP53.
- CDK2 binds CCNA1/CCNA2.
- CDK1 binds CCNB1/CCNB3.
- Sirolimus inhibits MTOR.
- MTOR inhibits EIF4EBP1 by phosphorylation.
- Calcium cation activates CALML4 group (CALML4, CALML6, CALM1, CALM2, CALML3, CALM3, 131186379 [CALM], 131202069 [CALM]) and CAPN1/CAPN11/131189346 [CAPN2].
- CALML4 group activates PPP3CA/PPP3CC/PPP3R1.
- PPP3CA/PPP3CC/PPP3R1 activates NFATC1 group (NFATC1, NFATC2, NFATC3, NFATC4) by dephosphorylation.
- SLC25A6 group (SLC25A6, SLC25A4, SLC25A31, SLC25A5) binds the complex of SLC25A6 group + VDAC1/VDAC2/VDAC3 + PPID.

Genes:
- PIK3CD (131187034): phosphatidylinositol 4,5-bisphosphate 3-kinase catalytic subunit delta isoform isoform X1 [K00922; EC 2.7.1.153]
- 131197634: phosphatidylinositol 4,5-bisphosphate 3-kinase catalytic subunit alpha isoform-like isoform X1 [K00922; EC 2.7.1.153]
- PIK3CB (131200624): phosphatidylinositol 4,5-bisphosphate 3-kinase catalytic subunit beta isoform [K00922; EC 2.7.1.153]
- PIK3CA (131200702): phosphatidylinositol 4,5-bisphosphate 3-kinase catalytic subunit alpha isoform [K00922; EC 2.7.1.153]
- PTEN (131200604): phosphatidylinositol 3,4,5-trisphosphate 3-phosphatase and dual-specificity protein phosphatase PTEN isoform X1 [K01110; EC 3.1.3.16, 3.1.3.48, 3.1.3.67]
- CAPN1 (131186503): calpain-1 catalytic subunit isoform X1 [K01367; EC 3.4.22.52]
- CAPN11 (131202284): calpain-11 [K01367; EC 3.4.22.52]
- CDK1 (131201252): cyclin-dependent kinase 1 isoform X1 [K02087; EC 2.7.11.22, 2.7.11.23]
- CDK4 (131192160): cyclin-dependent kinase 4 [K02089; EC 2.7.11.22]
- CDK6 (131198411): cyclin-dependent kinase 6 isoform X1 [K02091; EC 2.7.11.22]
- CALML4 (131184677): calmodulin-like protein 4 [K02183]
- 131186379: calmodulin-alpha isoform X1 [K02183]
- CALML6 (131187145): calmodulin-like protein 6 [K02183]
- CALM1 (131187845): calmodulin-1 [K02183]
- CALM2 (131189201): calmodulin-2 isoform X1 [K02183]
- CALML3 (131202068): calmodulin-like protein 3 [K02183]
- 131202069: calmodulin, striated muscle-like [K02183]
- CALM3 (131204579): calmodulin-3 [K02183]
- CDK2 (131192429): cyclin-dependent kinase 2 [K02206; EC 2.7.11.22]
- CHEK1 (131203972): serine/threonine-protein kinase Chk1 [K02216; EC 2.7.11.1]
- NFKB1 (131202857): nuclear factor NF-kappa-B p105 subunit isoform X1 [K02580]
- PIK3R2 (131188166): phosphatidylinositol 3-kinase regulatory subunit beta isoform X1 [K02649]
- PIK3R1 (131191378): phosphatidylinositol 3-kinase regulatory subunit alpha isoform X1 [K02649]
- PIK3R3 (131196302): phosphatidylinositol 3-kinase regulatory subunit gamma [K02649]
- ETS1 (131204103): protein C-ets-1 isoform X1 [K02678]
- RAD1 (131193018): cell cycle checkpoint protein RAD1 [K02830; EC 3.1.11.2]
- HRAS (131184917): GTPase HRas [K02833]
- FBXW11 (131197102): F-box\/WD repeat-containing protein 11 isoform X1 [K03362]
- BTRC (131200641): F-box\/WD repeat-containing protein 1A isoform X1 [K03362]
- 131189346: calpain-2 catalytic subunit [K03853; EC 3.4.22.53]
- SERPINE1 (131198480): plasminogen activator inhibitor 1 [K03982]
- PPP3CA (131203039): protein phosphatase 3 catalytic subunit alpha isoform X1 [K04348; EC 3.1.3.16]
- PPP3CC (131203989): serine/threonine-protein phosphatase 2B catalytic subunit gamma isoform isoform X1 [K04348; EC 3.1.3.16]
- RAF1 (131192562): RAF proto-oncogene serine/threonine-protein kinase isoform X1 [K04366; EC 2.7.11.1]
- MAP2K1 (131184910): dual specificity mitogen-activated protein kinase kinase 1 isoform X1 [K04368; EC 2.7.12.2]
- MAP2K2 (131188390): dual specificity mitogen-activated protein kinase kinase 2 [K04369; EC 2.7.12.2]
- MAPK1 (131185647): mitogen-activated protein kinase 1 [K04371; EC 2.7.11.24]
- MAPK3 (131197779): mitogen-activated protein kinase 3 [K04371; EC 2.7.11.24]
- MYC (131195762): myc proto-oncogene protein [K04377]
- TGFBR2 (131196803): TGF-beta receptor type-2 [K04388; EC 2.7.11.30]
- 131203859: TGF-beta receptor type-2-like [K04388; EC 2.7.11.30]
- GADD45B (131188454): growth arrest and DNA damage-inducible protein GADD45 beta [K04402]
- GADD45G (131193321): growth arrest and DNA damage-inducible protein GADD45 gamma [K04402]
- GADD45A (131196322): growth arrest and DNA damage-inducible protein GADD45 alpha [K04402]
- MAP2K3 (131185369): dual specificity mitogen-activated protein kinase kinase 3 isoform X1 [K04432; EC 2.7.12.2]
- MAP2K6 (131193154): dual specificity mitogen-activated protein kinase kinase 6 isoform X1 [K04433; EC 2.7.12.2]
- MAPK13 (131195354): mitogen-activated protein kinase 13 [K04441; EC 2.7.11.24]
- MAPK14 (131196334): mitogen-activated protein kinase 14 isoform X1 [K04441; EC 2.7.11.24]
- MAPK12 (131201873): mitogen-activated protein kinase 12 isoform X1 [K04441; EC 2.7.11.24]
- MAPK11 (131201911): mitogen-activated protein kinase 11 [K04441; EC 2.7.11.24]
- NFATC1 (131194368): nuclear factor of activated T-cells, cytoplasmic 1 isoform X1 [K04446]
- TP53 (131197474): cellular tumor antigen p53 isoform X1 [K04451]
- AKT1 (131187974): RAC-alpha serine/threonine-protein kinase [K04456; EC 2.7.11.1]
- AKT3 (131189498): RAC-gamma serine/threonine-protein kinase isoform X1 [K04456; EC 2.7.11.1]
- AKT2 (131204269): RAC-beta serine/threonine-protein kinase isoform X1 [K04456; EC 2.7.11.1]
- SMAD2 (131192146): mothers against decapentaplegic homolog 2 [K04500]
- CCND1 (131187188): G1/S-specific cyclin-D1 [K04503]
- TGFBR1 (131196902): TGF-beta receptor type-1 [K04674; EC 2.7.11.30]
- RBL1 (131195484): retinoblastoma-like protein 1 isoform X1 [K04681]
- E2F4 (131184218): transcription factor E2F4 isoform X1 [K04682]
- E2F5 (131196264): transcription factor E2F5 [K04682]
- 131190877: cyclin-dependent kinase inhibitor 2B [K04685]
- ATM (131199328): serine-protein kinase ATM isoform X1 [K04728; EC 2.7.11.1]
- RELA (131186557): transcription factor p65 [K04735]
- CACNA1D (131192185): voltage-dependent L-type calcium channel subunit alpha-1D [K04851]
- ITPR1 (131190910): inositol 1,4,5-trisphosphate receptor type 1 [K04958]
- ITPR2 (131201668): inositol 1,4,5-trisphosphate receptor type 2 isoform X1 [K04959]
- ITPR3 (131195056): inositol 1,4,5-trisphosphate receptor type 3 [K04960]
- TRPV4 (131185737): transient receptor potential cation channel subfamily V member 4 [K04973]
- TRPM7 (131184791): transient receptor potential cation channel subfamily M member 7 isoform X1 [K04982; EC 2.7.11.1]
- IL6 (131197508): interleukin-6 [K05405]
- VDAC1 (131192056): voltage-dependent anion-selective channel protein 1 isoform X1 [K05862]
- SLC25A6 (131200127): solute carrier family 25 (mitochondrial adenine nucleotide translocator), member 4/5/6/31 [K05863]
- SLC25A4 (131202991): solute carrier family 25 (mitochondrial adenine nucleotide translocator), member 4/5/6/31 [K05863]
- SLC25A31 (131203436): solute carrier family 25 (mitochondrial adenine nucleotide translocator), member 4/5/6/31 [K05863]
- SLC25A5 (131204972): solute carrier family 25 (mitochondrial adenine nucleotide translocator), member 4/5/6/31 [K05863]
- PPID (131203449): peptidyl-prolyl cis-trans isomerase D [K05864; EC 5.2.1.8]
- CCNB1 (131191349): G2\/mitotic-specific cyclin-B1 [K05868]
- PPP3R1 (131197728): calcineurin subunit B type 1 isoform X1 [K06268]
- PPP1CC (131185560): serine/threonine-protein phosphatase PP1-gamma catalytic subunit isoform X1 [K06269; EC 3.1.3.16]
- PPP1CB (131187764): serine/threonine-protein phosphatase PP1-beta catalytic subunit [K06269; EC 3.1.3.16]
- RB1 (131198789): retinoblastoma-associated protein isoform X1 [K06618]
- E2F3 (131195715): transcription factor E2F3 isoform X1 [K06620]
- CDKN1A (131194735): cyclin-dependent kinase inhibitor 1A [K06625]
- 131202097: cyclin-dependent kinase inhibitor 1A [K06625]
- CCNE1 (131183974): G1\/S-specific cyclin-E1 isoform X1 [K06626]
- CCNE2 (131196282): G1\/S-specific cyclin-E2 isoform X1 [K06626]
- CCNA1 (131200197): cyclin-A1 [K06627]
- CCNA2 (131202946): cyclin-A2 [K06627]
- ATR (131200907): serine/threonine-protein kinase ATR isoform X1 [K06640; EC 2.7.11.1]
- CHEK2 (131185748): serine/threonine-protein kinase Chk2 isoform X1 [K06641; EC 2.7.11.1]
- MDM2 (131201822): E3 ubiquitin-protein ligase Mdm2 [K06643; EC 2.3.2.27]
- CDC25A (131198945): M-phase inducer phosphatase 1 [K06645; EC 3.1.3.48]
- 131189852: H-2 class I histocompatibility antigen, Q9 alpha chain-like isoform X1 [K06751]
- 131189854: H-2 class I histocompatibility antigen, Q9 alpha chain-like isoform X1 [K06751]
- 131189866: HLA class I histocompatibility antigen, B alpha chain-like [K06751]
- FOXO1 (131196911): forkhead box protein O1 [K07201]
- MTOR (131186985): serine/threonine-protein kinase mTOR isoform X1 [K07203; EC 2.7.11.1]
- EIF4EBP1 (131203682): eukaryotic translation initiation factor 4E-binding protein 1 [K07205]
- TSC1 (131186039): hamartin isoform X1 [K07206]
- TSC2 (131185165): tuberin isoform X1 [K07207]
- RHEB (131198745): GTP-binding protein Rheb isoform X1 [K07208]
- 131198388: GTPase KRas [K07827]
- KRAS (131202281): GTPase KRas [K07827]
- NRAS (131195174): GTPase NRas [K07828]
- RRAS2 (131186042): Ras-related protein R-Ras2 [K07830]
- RRAS (131196674): Ras-related protein R-Ras2 [K07830]
- MRAS (131204418): Ras-related protein M-Ras [K07831]
- HIPK3 (131186725): homeodomain-interacting protein kinase 3 [K08826; EC 2.7.11.1]
- HIPK1 (131194617): homeodomain-interacting protein kinase 1 isoform X1 [K08826; EC 2.7.11.1]
- HIPK2 (131201749): homeodomain-interacting protein kinase 2 [K08826; EC 2.7.11.1]
- HIPK4 (131204268): homeodomain-interacting protein kinase 4 [K08826; EC 2.7.11.1]
- GATA4 (131188860): transcription factor GATA-4 [K09183]
- E2F2 (131204729): transcription factor E2F2 [K09389]
- FOXM1 (131202019): forkhead box protein M1 [K09406]
- FOXO3 (131193739): forkhead box protein O3 isoform X1 [K09408]
- 131197718: interleukin-8-like [K10030]
- 131198655: interleukin-8-like [K10030]
- 131203384: platelet basic protein-like [K10030]
- IGFBP3 (131197789): insulin-like growth factor-binding protein 3 [K10138]
- RBBP4 (131204667): histone-binding protein RBBP4 isoform X1 [K10752]
- MRE11 (131199412): double-strand break repair protein MRE11 isoform X1 [K10865]
- RAD50 (131191041): DNA repair protein RAD50 [K10866; EC 3.6.-.-]
- NBN (131195212): nibrin isoform X1 [K10867]
- HUS1 (131196957): checkpoint protein HUS1 [K10903]
- SIRT1 (131200792): NAD-dependent protein deacetylase sirtuin-1 [K11411; EC 2.3.1.286]
- TGFB1 (131204693): transforming growth factor beta-1 proprotein [K13375]
- 131186500: transforming growth factor beta-2 proprotein-like [K13376]
- TGFB2 (131189310): transforming growth factor beta-2 proprotein isoform X1 [K13376]
- TGFB3 (131187782): transforming growth factor beta-3 proprotein [K13377]
- SQSTM1 (131191507): sequestosome 1 [K14381]
- VDAC2 (131200654): voltage-dependent anion-selective channel protein 2 isoform X1 [K15040]
- VDAC3 (131203850): voltage-dependent anion-selective channel protein 3 [K15041]
- RBL2 (131184065): retinoblastoma-like protein 2 isoform X1 [K16332]
- NFATC2 (131194608): nuclear factor of activated T-cells, cytoplasmic 2 isoform X1 [K17332]
- NFATC3 (131184150): nuclear factor of activated T-cells, cytoplasmic 3 [K17333]
- NFATC4 (131198542): nuclear factor of activated T-cells, cytoplasmic 4 isoform X1 [K17334]
- E2F1 (131195280): transcription factor E2F1 isoform X1 [K17454]
- ZFP36L1 (131187524): butyrate response factor [K18753]
- ZFP36L2 (131189228): butyrate response factor [K18753]
- MCU (131200760): calcium uniporter protein, mitochondrial [K20858]
- TRAF3IP2 (131193553): adaptor protein CIKS [K21124]
- MYBL2 (131196023): myb-related protein B isoform X1 [K21769]
- CCNB3 (131205066): G2\/mitotic-specific cyclin-B3 [K21771]
- LIN9 (131203184): protein lin-9 [K21773]
- LIN52 (131187750): protein lin-52 [K21775]
- LIN54 (131203096): protein lin-54 [K21776]
- SMAD3 (131184526): mothers against decapentaplegic homolog 3 [K23605]

Name of this pathway: Cellular senescence - Ahaetulla prasina (Asian vine snake)
KEGG pathway apri04218
Class: Cellular Processes > Cell growth and death

Cellular senescence is a state of irreversible cellular arrest and can be triggered by a number of factors, such as telomere shortening, oncogene activation, irradiation, DNA damage and oxidative stress. It is characterized by enlarged flattened morphology, senescence-associated beta-galactosidase (SA-b-gal) activity, secretion of inflammatory cytokines, growth factors and matrix metalloproteinases, as part of the senescence-associated secretory phenotype (SASP). Cellular senescence is functionally associated with many biological processes including aging, tumor suppression, placental biology, embryonic development, and wound healing.
